Proteasomal Pup-dependent pathway in Nocardiopsis mwathae

Class: Protein degradation. Proteins placed by automatic annotation (unreviewed entries).

Other members. Genes: pafA (HNR23_002108, A0A7W9YH60), prcA (HNR23_002109, A0A7W9YH87), prcB (HNR23_002110, A0A7W9YHH3), pup (HNR23_002111, A0A7W9YID4)
